LPS lipid A biosynthesis in Bordetella pertussis 18323

Class: Bacterial outer membrane biogenesis. Proteins placed by automatic annotation (unreviewed entries).

Member: glucosamine-1-phosphate N-acetyltransferase (EC 2.3.1.157); UDP-N-acetylglucosamine diphosphorylase (EC 2.7.7.23). Genes: glmU (BN118_3528, A0A0T7CTA2)
  alpha-D-glucosamine 1-phosphate + acetyl-CoA = N-acetyl-alpha-D-glucosamine 1-phosphate + CoA + H(+) [RHEA:13725]
  N-acetyl-alpha-D-glucosamine 1-phosphate + UTP + H(+) = UDP-N-acetyl-alpha-D-glucosamine + diphosphate [RHEA:13509]
Member: UDP-3-O-(3-hydroxymyristoyl)glucosamine N-acyltransferase (EC 2.3.1.191). Genes: lpxD (BN118_1086, A0A0T7CLM1)
  a UDP-3-O-[(3R)-3-hydroxyacyl]-alpha-D-glucosamine + a (3R)-hydroxyacyl-[ACP] = a UDP-2-N,3-O-bis[(3R)-3-hydroxyacyl]-alpha-D-glucosamine + holo-[ACP] + H(+) [RHEA:53836]
Member: lipid-A-disaccharide synthase (EC 2.4.1.182). Genes: lpxB (BN118_1089, A0A0T7CLW4)
  a lipid X + a UDP-2-N,3-O-bis[(3R)-3-hydroxyacyl]-alpha-D-glucosamine = a lipid A disaccharide + UDP + H(+) [RHEA:67828]
